MapMan bin: Cytoskeleton organisation > microtubular network > microtubule Tubulin heterodimer formation
Species: Glycine max
Database: MapMan bin assignment (PLAZA 5.0)
Identifier: 20.1.2
Parent bin: Cytoskeleton organisation > microtubular network
Child terms with annotated genes: Cytoskeleton organisation > microtubular network > microtubule Tubulin heterodimer formation > gamma-Tubulin Ring Complex (gamma-TuRC) (14); Cytoskeleton organisation > microtubular network > microtubule Tubulin heterodimer formation > Augmin gamma-Tubulin Ring Complex recruiting complex (23); Cytoskeleton organisation > microtubular network > microtubule Tubulin heterodimer formation > CCT-interacting tubulin folding cofactor (PLP3) (2)

Cytoskeleton organisation > microtubular network > microtubule Tubulin heterodimer formation > gamma-Tubulin Ring Complex (gamma-TuRC) (14):
LOC100795585, TUBG1, LOC100819794, LOC100791588, LOC100784710, LOC100782299, LOC100785510, Glyma.04G036460, LOC100811956, LOC100780017, LOC100786441, LOC100814451, Glyma.20G051200, TUBG2

Cytoskeleton organisation > microtubular network > microtubule Tubulin heterodimer formation > Augmin gamma-Tubulin Ring Complex recruiting complex (23):
Glyma.03G125300, LOC100527900, LOC100778458, LOC100786040, LOC100786070, LOC100787842, LOC100788724, LOC100790308, LOC100790889, LOC100791067, LOC100791401, LOC100794551, LOC100795686, LOC100796917, LOC100799119, LOC100799130, LOC100802440, LOC100807170, LOC100808048, LOC100809294, LOC100816472, LOC100818157, LOC102663146

Cytoskeleton organisation > microtubular network > microtubule Tubulin heterodimer formation > CCT-interacting tubulin folding cofactor (PLP3) (2):
- LOC100305749 (uncharacterized LOC100305749)
- LOC100781586 (thioredoxin domain-containing protein PLP3A)
